NAD(+) biosynthesis in Desulfosporosinus youngiae DSM 17734

Class: Cofactor biosynthesis. Proteins placed by automatic annotation (unreviewed entries).

Sub-pathway: iminoaspartate from L-aspartate (oxidase route)
Step 1 of 1: L-aspartate oxidase (EC 1.4.3.16). Genes: DesyoDRAFT_0101 (H5XRS4)
  L-aspartate + O2 = iminosuccinate + H2O2 [RHEA:25876]

Sub-pathway: nicotinate D-ribonucleotide from nicotinate
Step 1 of 1: nicotinate phosphoribosyltransferase (EC 6.3.4.21). Genes: DesyoDRAFT_0322 (H5XRY0)
  5-phospho-alpha-D-ribose 1-diphosphate + nicotinate + ATP + H2O = nicotinate beta-D-ribonucleotide + ADP + phosphate + diphosphate [RHEA:36163]

Sub-pathway: quinolinate from iminoaspartate
Step 1 of 1: quinolinate synthase (EC 2.5.1.72). Genes: nadA (DesyoDRAFT_0100, H5XRS3)
  iminosuccinate + dihydroxyacetone phosphate = quinolinate + phosphate + 2 H2O + H(+) [RHEA:25888]

Sub-pathway: nicotinate D-ribonucleotide from quinolinate
Step 1 of 1: nicotinate-nucleotide diphosphorylase (carboxylating) (EC 2.4.2.19). Genes: DesyoDRAFT_0102 (H5XRS5)
  nicotinate beta-D-ribonucleotide + CO2 + diphosphate = quinolinate + 5-phospho-alpha-D-ribose 1-diphosphate + 2 H(+) [RHEA:12733]

Sub-pathway: deamido-NAD(+) from nicotinate D-ribonucleotide
Step 1 of 1: nicotinate-nucleotide adenylyltransferase (EC 2.7.7.18). Genes: nadD (DesyoDRAFT_4814, H5XZ51)
  nicotinate beta-D-ribonucleotide + ATP + H(+) = deamido-NAD(+) + diphosphate [RHEA:22860]

Sub-pathway: NAD(+) from deamido-NAD(+) (ammonia route)
Step 1 of 1: NAD(+) synthase (EC 6.3.1.5). Genes: nadE (DesyoDRAFT_0323, H5XRY1)
  deamido-NAD(+) + NH4(+) + ATP = AMP + diphosphate + NAD(+) + H(+) [RHEA:21188]
